One subsystem of 16bestgem Ectocarpus fasciculatus MALE, a genome-scale metabolic model of Ectocarpus fasciculatus: 7 reactions and 46 genes.

1. 2-Phospho-D-glycerate hydro-lyase
   2-phospho-D-glycerate <=> phosphoenolpyruvate + H2O  (cytosol)
   Genes: (E_fasciculatus_M_contig8_17544_1) or (E_fasciculatus_M_contig35_11268_1) or (E_fasciculatus_M_contig31_10402_1) or (E_fasciculatus_M_contig30_10204_1)

2. ATP:pyruvate O2-phosphotransferase
   H+ + phosphoenolpyruvate + ADP => pyruvate + ATP  (cytosol)
   Genes: (E_fasciculatus_M_contig14_3302_1) or (E_fasciculatus_M_contig3_10091_1) or (E_fasciculatus_M_contig8_17540_1) or (E_fasciculatus_M_contig1_59_1) or (E_fasciculatus_M_contig15_3870_1)

3. D-Glyceraldehyde-3-phosphate:NAD+ oxidoreductase(phosphorylating)
   D-glyceraldehyde 3-phosphate + phosphate + NAD+ <=> H+ + 3-phospho-D-glyceroyl phosphate + NADH  (cytosol)
   Genes: (E_fasciculatus_M_contig77_17307_1) or (E_fasciculatus_M_contig370_11687_1) or (E_fasciculatus_M_contig233_7847_1) or (E_fasciculatus_M_contig1_441_1) or (E_fasciculatus_M_contig127_2457_1) or (E_fasciculatus_M_contig40_12532_1) or (E_fasciculatus_M_contig2_6486_1) or (E_fasciculatus_M_contig127_2457_1 and E_fasciculatus_M_contig40_12532_1)

4. ATP:3-phospho-D-glycerate 1-phosphotransferase
   ATP + 3-phospho-D-glycerate <=> 3-phospho-D-glyceroyl phosphate + ADP  (cytosol)
   Genes: (E_fasciculatus_M_contig19_5900_1 and E_fasciculatus_M_contig41_12658_1) or (E_fasciculatus_M_contig1_468_1 and E_fasciculatus_M_contig1_354_1 and E_fasciculatus_M_contig1_355_1) or (E_fasciculatus_M_contig10_566_1) or (E_fasciculatus_M_contig12_2077_1) or (E_fasciculatus_M_contig1_468_1) or (E_fasciculatus_M_contig58_15007_1) or (E_fasciculatus_M_contig4_12412_1) or (E_fasciculatus_M_contig41_12658_1) or (E_fasciculatus_M_contig19_5900_1) or (E_fasciculatus_M_contig18_5405_1) or (E_fasciculatus_M_contig1_355_1) or (E_fasciculatus_M_contig58_15008_1) or (E_fasciculatus_M_contig58_15008_1 and E_fasciculatus_M_contig58_15007_1)

5. D-Glucose-6-phosphate:NADP+ 1-oxoreductase
   D-glucopyranose 6-phosphate + NADP+ => 6-phospho D-glucono-1,5-lactone + NADPH + H+  (cytosol)
   Genes: (E_fasciculatus_M_contig394_12106_1) or (E_fasciculatus_M_contig357_11382_1) or (E_fasciculatus_M_contig1_250_1 and E_fasciculatus_M_contig1_246_1) or (E_fasciculatus_M_contig1_250_1) or (E_fasciculatus_M_contig1_246_1) or (E_fasciculatus_M_contig102_860_1)

6. 6-Phospho-D-glucono-1,5-lactone lactonohydrolase
   6-phospho D-glucono-1,5-lactone + H2O => H+ + D-gluconate 6-phosphate  (cytosol)
   Genes: (E_fasciculatus_M_contig16_4546_1) or (E_fasciculatus_M_contig102_860_1) or (E_fasciculatus_M_contig40_12524_1) or (E_fasciculatus_M_contig394_12106_1)

7. 2-Phospho-D-glycerate 2,3-phosphomutase
   2-phospho-D-glycerate <=> 3-phospho-D-glycerate  (cytosol)
   Genes: (E_fasciculatus_M_contig376_11727_1 and E_fasciculatus_M_contig376_11726_1) or (E_fasciculatus_M_contig79_17444_1 and E_fasciculatus_M_contig170_5067_1) or (E_fasciculatus_M_contig23_7692_1) or (E_fasciculatus_M_contig53_14522_1) or (E_fasciculatus_M_contig15_3822_1 and E_fasciculatus_M_contig15_3821_1) or (E_fasciculatus_M_contig15_3822_1) or (E_fasciculatus_M_contig15_3821_1) or (E_fasciculatus_M_contig15_3924_1) or (E_fasciculatus_M_contig210_7073_1) or (E_fasciculatus_M_contig376_11726_1) or (E_fasciculatus_M_contig376_11727_1) or (E_fasciculatus_M_contig126_2438_1) or (E_fasciculatus_M_contig264_8821_1) or (E_fasciculatus_M_contig79_17444_1)

Genes: E_fasciculatus_M_contig8_17544_1, E_fasciculatus_M_contig35_11268_1, E_fasciculatus_M_contig31_10402_1, E_fasciculatus_M_contig30_10204_1, E_fasciculatus_M_contig16_4546_1, E_fasciculatus_M_contig102_860_1, E_fasciculatus_M_contig40_12524_1, E_fasciculatus_M_contig394_12106_1, E_fasciculatus_M_contig77_17307_1, E_fasciculatus_M_contig370_11687_1, E_fasciculatus_M_contig233_7847_1, E_fasciculatus_M_contig1_441_1, E_fasciculatus_M_contig127_2457_1, E_fasciculatus_M_contig40_12532_1, E_fasciculatus_M_contig2_6486_1, E_fasciculatus_M_contig357_11382_1, E_fasciculatus_M_contig1_250_1, E_fasciculatus_M_contig1_246_1, E_fasciculatus_M_contig14_3302_1, E_fasciculatus_M_contig3_10091_1, E_fasciculatus_M_contig8_17540_1, E_fasciculatus_M_contig1_59_1, E_fasciculatus_M_contig15_3870_1, E_fasciculatus_M_contig19_5900_1, E_fasciculatus_M_contig41_12658_1, E_fasciculatus_M_contig1_468_1, E_fasciculatus_M_contig1_354_1, E_fasciculatus_M_contig1_355_1, E_fasciculatus_M_contig10_566_1, E_fasciculatus_M_contig12_2077_1, E_fasciculatus_M_contig58_15007_1, E_fasciculatus_M_contig4_12412_1, E_fasciculatus_M_contig18_5405_1, E_fasciculatus_M_contig58_15008_1, E_fasciculatus_M_contig376_11727_1, E_fasciculatus_M_contig376_11726_1, E_fasciculatus_M_contig79_17444_1, E_fasciculatus_M_contig170_5067_1, E_fasciculatus_M_contig23_7692_1, E_fasciculatus_M_contig53_14522_1, E_fasciculatus_M_contig15_3822_1, E_fasciculatus_M_contig15_3821_1, E_fasciculatus_M_contig15_3924_1, E_fasciculatus_M_contig210_7073_1, E_fasciculatus_M_contig126_2438_1, E_fasciculatus_M_contig264_8821_1

Subsystem: Entner-Doudoroff pathway I